Cell wall organisation > cutin and suberin > cutin polyester biosynthesis
Physcomitrium patens, MapMan bin assignment (PLAZA 5.0)

Identifier: 21.9.5
Parent bin: Cell wall organisation > cutin and suberin
Child terms with annotated genes: Cell wall organisation > cutin and suberin > cutin polyester biosynthesis > lysophospholipase (BDG) (4); Cell wall organisation > cutin and suberin > cutin polyester biosynthesis > cutin synthase (CD) (2)

Cell wall organisation > cutin and suberin > cutin polyester biosynthesis > lysophospholipase (BDG) (4):
- LOC112284139 (putative lysophospholipase BODYGUARD 4)
- LOC112291028 (putative lysophospholipase BODYGUARD 4)
- LOC112292433 (putative lysophospholipase BODYGUARD 4)
- LOC112295394 (putative lysophospholipase BODYGUARD 1)

Cell wall organisation > cutin and suberin > cutin polyester biosynthesis > cutin synthase (CD) (2):
LOC112291614, LOC112294192
